A KEGG organism pathway
Organism: Dichomitus squalens (Eukaryotes > Fungi > Basidiomycetes > Agaricomycetes)
Derived from the reference map by orthology, which does not show that the pathway is active here.

[Reactions]
trans,trans-Farnesyl diphosphate => Presqualene diphosphate. 2 trans,trans-Farnesyl diphosphate <=> Diphosphate + Presqualene diphosphate (R00702, EC 2.5.1.21). Catalysed by farnesyl-diphosphate farnesyltransferase: DICSQDRAFT_125356.
Presqualene diphosphate => Squalene. Presqualene diphosphate + NADPH + H+ <=> Diphosphate + Squalene + NADP+ (R02872, EC 2.5.1.21). Catalysed by farnesyl-diphosphate farnesyltransferase: DICSQDRAFT_125356.
Squalene => (S)-2,3-Epoxysqualene. Squalene + Oxygen + [Reduced NADPH---hemoprotein reductase] <=> (S)-2,3-Epoxysqualene + [Oxidized NADPH---hemoprotein reductase] + H2O (R02874, EC 1.14.14.17). Catalysed by squalene monooxygenase: DICSQDRAFT_59311.
trans,trans-Farnesyl diphosphate => (+)-Germacrene A. trans,trans-Farnesyl diphosphate <=> (+)-Germacrene A + Diphosphate (R07649, EC 4.2.3.23). Catalysed by alpha-muurolene/germacrene-A/gamma-muurolene/(+)-delta-cadinol synthase: DICSQDRAFT_124305.

The pathway described above: Sesquiterpenoid and triterpenoid biosynthesis - Dichomitus squalens
KEGG pathway dsq00909
Class: Metabolism > Metabolism of terpenoids and polyketides
